IMP biosynthesis via salvage pathway in Enterococcus thailandicus

Class: Purine metabolism. Proteins placed by automatic annotation (unreviewed entries).

Sub-pathway: IMP from hypoxanthine
Step 1 of 1: hypoxanthine phosphoribosyltransferase (EC 2.4.2.8). Genes: A6E74_10040 (A0A179EPT2)
  GMP + diphosphate = guanine + 5-phospho-alpha-D-ribose 1-diphosphate [RHEA:25424]
  IMP + diphosphate = hypoxanthine + 5-phospho-alpha-D-ribose 1-diphosphate [RHEA:17973]
